Organism: Tuber borchii. Proteins placed by automatic annotation (unreviewed entries).

Other members. Genes: B9Z19DRAFT_990754 (A0A2T6ZLM2)

Pathway: IMP biosynthesis via salvage pathway (purine metabolism) in Tuber borchii.
